Pentose and glucuronate interconversions in Acidiphilium multivorum AIU301
Subsystem of EMBL GEMs Acidiphilium multivorum AIU301, a genome-scale metabolic model of Acidiphilium multivorum AIU301. It holds 3 reactions and 2 genes.
The model file names no subsystems; reactions are grouped by the subsystem or pathway that their identifiers have in BiGG, VMH, KEGG or MetaCyc, so a group may be only a fragment of its pathway.

reaction | equation | compartment | EC | gene rule | PMID
Ribitol transport in via proton symporter | H+ [extracellular space] + Ribitol [extracellular space] → H+ [cytosol] + Ribitol [cytosol] | several | - | - | -
Ribitol dehydrogenase | Nicotinamide adenine dinucleotide + Ribitol ⇌ H+ + Nicotinamide adenine dinucleotide - reduced + D-Ribulose | cytosol | 1.1.1.56 | WP_007423164.1 | -
RBK Dr | ATP + D-Ribulose → ADP + H+ + D-Ribulose 5-phosphate | cytosol | 2.7.1.16, 2.7.1.47 | WP_011941537.1 | -